A KEGG organism pathway
Organism: Thermus aquaticus (Prokaryotes > Bacteria > Deinococcota > Thermus)
The steps and any description are KEGG's general ones. This genome's genes are matched to them by orthology.

## Reactions
  Ubiquinone + NADH + H+ => Ubiquinol + NAD+. Ubiquinone + NADH + H+ + 4 H+ <=> Ubiquinol + NAD+ + 4 H+ (R11945, EC 7.1.1.2). Catalysed by NADH-quinone oxidoreductase subunit A: TO73_1576; NADH-quinone oxidoreductase subunit B: TO73_1577; NADH-quinone oxidoreductase subunit C: TO73_1578.

The pathway described above: Oxidative phosphorylation - Thermus aquaticus
KEGG pathway taq00190
Class: Metabolism > Energy metabolism

## Modules complete in this genome
  NADH:quinone oxidoreductase, prokaryotes (M00144)
  Succinate dehydrogenase, prokaryotes (M00149)
  Cytochrome c oxidase, prokaryotes (M00155)
  V/A-type ATPase, prokaryotes (M00159)
